IMP biosynthesis via de novo pathway in Sphingomonas palmae

Class: Purine metabolism. Proteins placed by automatic annotation (unreviewed entries).

Sub-pathway: IMP from 5-formamido-1-(5-phospho-D-ribosyl)imidazole-4-carboxamide
Step 1 of 1: IMP cyclohydrolase (EC 3.5.4.10); phosphoribosylaminoimidazolecarboxamide formyltransferase (EC 2.1.2.3). Genes: purH (SAMN05216382_2219, A0A1H7RE57)
  IMP + H2O = 5-formamido-1-(5-phospho-D-ribosyl)imidazole-4-carboxamide [RHEA:18445]
  (6R)-10-formyltetrahydrofolate + 5-amino-1-(5-phospho-beta-D-ribosyl)imidazole-4-carboxamide = 5-formamido-1-(5-phospho-D-ribosyl)imidazole-4-carboxamide + (6S)-5,6,7,8-tetrahydrofolate [RHEA:22192]

Sub-pathway: N(1)-(5-phospho-D-ribosyl)glycinamide from 5-phospho-alpha-D-ribose 1-diphosphate
Step 1 of 2: amidophosphoribosyltransferase (EC 2.4.2.14). Genes: purF (SAMN05216382_0405, A0A1H7H044)
  5-phospho-beta-D-ribosylamine + L-glutamate + diphosphate = 5-phospho-alpha-D-ribose 1-diphosphate + L-glutamine + H2O [RHEA:14905]
Step 2 of 2: phosphoribosylamine--glycine ligase (EC 6.3.4.13). Genes: purD (SAMN05216382_1176, A0A1H7L8N7)
  5-phospho-beta-D-ribosylamine + glycine + ATP = N(1)-(5-phospho-beta-D-ribosyl)glycinamide + ADP + phosphate + H(+) [RHEA:17453]

Sub-pathway: N(2)-formyl-N(1)-(5-phospho-D-ribosyl)glycinamide from N(1)-(5-phospho-D-ribosyl)glycinamide (10-formyl THF route)
Step 1 of 1: phosphoribosylglycinamide formyltransferase 1 (EC 2.1.2.2). Genes: purN (SAMN05216382_0217, A0A1H7GBL9)
  N(1)-(5-phospho-beta-D-ribosyl)glycinamide + (6R)-10-formyltetrahydrofolate = N(2)-formyl-N(1)-(5-phospho-beta-D-ribosyl)glycinamide + (6S)-5,6,7,8-tetrahydrofolate + H(+) [RHEA:15053]

Sub-pathway: 5-amino-1-(5-phospho-D-ribosyl)imidazole from N(2)-formyl-N(1)-(5-phospho-D-ribosyl)glycinamide
Step 1 of 2: phosphoribosylformylglycinamidine synthase (EC 6.3.5.3). Genes: purS (SAMN05216382_0505, A0A1H7HFD3), purL (SAMN05216382_1971, A0A1H7PZD6)
  N(2)-formyl-N(1)-(5-phospho-beta-D-ribosyl)glycinamide + L-glutamine + ATP + H2O = 2-formamido-N(1)-(5-O-phospho-beta-D-ribosyl)acetamidine + L-glutamate + ADP + phosphate + H(+) [RHEA:17129]
Step 1 of 2: phosphoribosylformylglycinamidine synthase (EC 6.3.5.3); glutaminase (EC 3.5.1.2). Genes: purQ (SAMN05216382_0506, A0A1H7HFK5)
  N(2)-formyl-N(1)-(5-phospho-beta-D-ribosyl)glycinamide + L-glutamine + ATP + H2O = 2-formamido-N(1)-(5-O-phospho-beta-D-ribosyl)acetamidine + L-glutamate + ADP + phosphate + H(+) [RHEA:17129]
  L-glutamine + H2O = L-glutamate + NH4(+) [RHEA:15889]
Step 2 of 2: phosphoribosylformylglycinamidine cyclo-ligase (EC 6.3.3.1). Genes: purM (SAMN05216382_0218, A0A1H7G711)
  2-formamido-N(1)-(5-O-phospho-beta-D-ribosyl)acetamidine + ATP = 5-amino-1-(5-phospho-beta-D-ribosyl)imidazole + ADP + phosphate + H(+) [RHEA:23032]

Sub-pathway: 5-amino-1-(5-phospho-D-ribosyl)imidazole-4-carboxylate from 5-amino-1-(5-phospho-D-ribosyl)imidazole (N5-CAIR route)
Step 1 of 2: 5-(carboxyamino)imidazole ribonucleotide synthase (EC 6.3.4.18). Genes: purK (SAMN05216382_1063, A0A1H7KSC7)
  5-amino-1-(5-phospho-beta-D-ribosyl)imidazole + hydrogencarbonate + ATP = 5-carboxyamino-1-(5-phospho-D-ribosyl)imidazole + ADP + phosphate + 2 H(+) [RHEA:19317]
Step 2 of 2: 5-(carboxyamino)imidazole ribonucleotide mutase (EC 5.4.99.18). Genes: purE (SAMN05216382_1062, A0A1H7KS67)
  5-carboxyamino-1-(5-phospho-D-ribosyl)imidazole + H(+) = 5-amino-1-(5-phospho-D-ribosyl)imidazole-4-carboxylate [RHEA:13193]

Sub-pathway: 5-amino-1-(5-phospho-D-ribosyl)imidazole-4-carboxamide from 5-amino-1-(5-phospho-D-ribosyl)imidazole-4-carboxylate
Step 1 of 2: phosphoribosylaminoimidazolesuccinocarboxamide synthase (EC 6.3.2.6). Genes: purC (SAMN05216382_0504, A0A1H7HF04)
  5-amino-1-(5-phospho-D-ribosyl)imidazole-4-carboxylate + L-aspartate + ATP = (2S)-2-[5-amino-1-(5-phospho-beta-D-ribosyl)imidazole-4-carboxamido]succinate + ADP + phosphate + 2 H(+) [RHEA:22628]
Step 2 of 2: adenylosuccinate lyase (EC 4.3.2.2). Genes: SAMN05216382_1811 (A0A1H7PBI4)
  (2S)-2-[5-amino-1-(5-phospho-beta-D-ribosyl)imidazole-4-carboxamido]succinate = 5-amino-1-(5-phospho-beta-D-ribosyl)imidazole-4-carboxamide + fumarate [RHEA:23920]
  N(6)-(1,2-dicarboxyethyl)-AMP = fumarate + AMP [RHEA:16853]
